# Lysine degradation - Defluviicoccus vanus
KEGG pathway dvn00310
Organism: Defluviicoccus vanus (Prokaryotes > Bacteria > Alphaproteobacteria > Defluviicoccus)
Projected from a reference pathway through KEGG orthologs, so not all of it need apply to this organism.
Class: Metabolism > Amino acid metabolism

Reactions:
  5-Oxopentanoate <=> Glutarate. 5-Oxopentanoate + NAD+ + H2O <=> Glutarate + NADH + H+ (R02401, EC 1.2.1.20). Catalysed by succinate-semialdehyde dehydrogenase / glutarate-semialdehyde dehydrogenase: HQ394_03485.
  Crotonoyl-CoA => (S)-3-Hydroxybutanoyl-CoA. (S)-3-Hydroxybutanoyl-CoA <=> Crotonoyl-CoA + H2O (R03026, EC 4.2.1.17). Catalysed by enoyl-CoA hydratase: HQ394_09905.
  Acetoacetyl-CoA => Acetyl-CoA. 2 Acetyl-CoA <=> CoA + Acetoacetyl-CoA (R00238, EC 2.3.1.9). Catalysed by acetyl-CoA C-acetyltransferase: HQ394_11800.
  [Dihydrolipoyllysine-residue succinyltransferase] S-glutaryldihydrolipoyllysine => Glutaryl-CoA. Glutaryl-CoA + Enzyme N6-(dihydrolipoyl)lysine <=> CoA + [Dihydrolipoyllysine-residue succinyltransferase] S-glutaryldihydrolipoyllysine (R02571, EC 2.3.1.61). Catalysed by 2-oxoglutarate dehydrogenase E2 component (dihydrolipoamide succinyltransferase): odhB (HQ394_17395).
  Enzyme N6-(dihydrolipoyl)lysine => Enzyme N6-(lipoyl)lysine. Enzyme N6-(dihydrolipoyl)lysine + NAD+ <=> Enzyme N6-(lipoyl)lysine + NADH + H+ (R07618, EC 1.8.1.4). Catalysed by dihydrolipoyl dehydrogenase: lpdA (HQ394_17390).
  D-Lysine <=> 6-Amino-2-oxohexanoate. D-Lysine + 2-Oxo acid <=> 6-Amino-2-oxohexanoate + D-Amino acid (R02851, EC 2.6.1.21). Catalysed by D-alanine transaminase: HQ394_00435.
